YL32 (AGStecher/OMM12-Resource): glycerophosphodiester degradation
Organism: Enterocloster clostridioformis
5 reactions and 1 gene.

reaction | equation | compartment | EC | gene rule | PMID
sn-Glycero-3-phosphocholine glycerophosphohydrolase | H2O + Glycerophosphocholine -> H+ + Glycerol-3-phosphate + Choline | cytosol | 3.1.4.46 | QQQ98409_1 | -
1-(sn-glycero-3-phospho)-1D-myo-inositol glycerophosphohydrolase | H2O + sn-glycero-3-Phospho-1-inositol -> H+ + Glycerol-3-phosphate + L-Inositol | cytosol | 3.1.4.46 | QQQ98409_1 | -
sn-Glycero-3-phosphoethanolamine glycerophosphohydrolase | H2O + Glycerophosphoethanolamine -> H+ + Glycerol-3-phosphate + Aminoethanol | cytosol | 3.1.4.46 | QQQ98409_1 | -
Glycerophosphodiester phosphodiesterase (Glycerophosphoserine) | H2O + Glycerophosphoserine -> H+ + L-Serine + Glycerol-3-phosphate | cytosol | 3.1.4.46 | QQQ98409_1 | -
Glycerophosphodiester phosphodiesterase (Glycerophosphoglycerol) | H2O + Glycerophosphoglycerol -> H+ + Glycerol-3-phosphate + Glycerol | cytosol | 3.1.4.46 | QQQ98409_1 | -